Organism: Pseudomonas japonica. Proteins placed by automatic annotation (unreviewed entries).

Sub-pathway: 2-hydroxy-3-oxobutyl phosphate from D-ribulose 5-phosphate
Step 1 of 1: 3,4-dihydroxy-2-butanone-4-phosphate synthase (EC 4.1.99.12). Genes: ribB (SAMN05444352_107222, A0A239EDM5), ribB (SAMN05444352_108160, A0A239ET50)
  D-ribulose 5-phosphate = (2S)-2-hydroxy-3-oxobutyl phosphate + formate + H(+) [RHEA:18457]

Sub-pathway: 5-amino-6-(D-ribitylamino)uracil from GTP
Step 1 of 4: GTP cyclohydrolase II (EC 3.5.4.25). Genes: ribA (SAMN05444352_107216, A0A239ED88)
  GTP + 4 H2O = 2,5-diamino-6-hydroxy-4-(5-phosphoribosylamino)-pyrimidine + formate + 2 phosphate + 3 H(+) [RHEA:23704]
Step 2 of 4: diaminohydroxyphosphoribosylaminopyrimidine deaminase (EC 3.5.4.26); 5-amino-6-(5-phosphoribosylamino)uracil reductase (EC 1.1.1.193). Genes: SAMN05444352_107224 (A0A239EEG8)
  2,5-diamino-6-hydroxy-4-(5-phosphoribosylamino)-pyrimidine + H2O + H(+) = 5-amino-6-(5-phospho-D-ribosylamino)uracil + NH4(+) [RHEA:21868]
  5-amino-6-(5-phospho-D-ribitylamino)uracil + NADP(+) = 5-amino-6-(5-phospho-D-ribosylamino)uracil + NADPH + H(+) [RHEA:17845]

Sub-pathway: riboflavin from 2-hydroxy-3-oxobutyl phosphate and 5-amino-6-(D-ribitylamino)uracil
Step 1 of 2: 6,7-dimethyl-8-ribityllumazine synthase (EC 2.5.1.78). Genes: ribH (SAMN05444352_10648, A0A239DEX9), ribH (SAMN05444352_107221, A0A239ED40)
  (2S)-2-hydroxy-3-oxobutyl phosphate + 5-amino-6-(D-ribitylamino)uracil = 6,7-dimethyl-8-(1-D-ribityl)lumazine + phosphate + 2 H2O + H(+) [RHEA:26152]

Pathway: riboflavin biosynthesis (cofactor biosynthesis) in Pseudomonas japonica.
